Organism: Fregetta grallaria. Proteins placed by automatic annotation (unreviewed entries).

Sub-pathway: FAD from FMN
Step 1 of 1: FAD synthase (EC 2.7.7.2). Genes: Flad1 (FREGRA_R04041, A0A7L3ZH28)
  FMN + ATP + H(+) = FAD + diphosphate [RHEA:17237]

Pathway: FAD biosynthesis (cofactor biosynthesis) in Fregetta grallaria.
